# RNA processing > mRNA silencing > miRNA pathway > miRNA nuclear export factor (HASTY)

Organism: Brassica rapa
Source: MapMan bin assignment (PLAZA 5.0)

Genes assigned to this bin (2):
- BraA01t04501Z
- BraA06t26690Z

Identifier: 16.9.2.5
Parent bin: RNA processing > mRNA silencing > miRNA pathway
